L-serine biosynthesis in Phytoactinopolyspora mesophila

Class: Amino-acid biosynthesis. Proteins placed by automatic annotation (unreviewed entries).

Sub-pathway: L-serine from 3-phospho-D-glycerate
Step 1 of 3: phosphoglycerate dehydrogenase (EC 1.1.1.95); 2-oxoglutarate reductase (EC 1.1.1.399). Genes: F7O44_27640 (A0A7K3MC31)
  (2R)-3-phosphoglycerate + NAD(+) = 3-phosphooxypyruvate + NADH + H(+) [RHEA:12641]
  (R)-2-hydroxyglutarate + NAD(+) = 2-oxoglutarate + NADH + H(+) [RHEA:49612]
Step 2 of 3: phosphoserine transaminase (EC 2.6.1.52). Genes: serC (F7O44_14070, A0A7K3M4P2)
  O-phospho-L-serine + 2-oxoglutarate = 3-phosphooxypyruvate + L-glutamate [RHEA:14329]
  4-(phosphooxy)-L-threonine + 2-oxoglutarate = (R)-3-hydroxy-2-oxo-4-phosphooxybutanoate + L-glutamate [RHEA:16573]
Step 3 of 3: phosphoserine phosphatase (EC 3.1.3.3). Genes: serB (F7O44_00955, A0A7K3LXC2)
  O-phospho-D-serine + H2O = D-serine + phosphate [RHEA:24873]
  O-phospho-L-serine + H2O = L-serine + phosphate [RHEA:21208]
